Acetyl-CoA biosynthesis in Mucilaginibacter gotjawali

Class: Metabolic intermediate biosynthesis. Proteins placed by automatic annotation (unreviewed entries).

Sub-pathway: acetyl-CoA from acetate
Step 1 of 2: acetate kinase (EC 2.7.2.1). Genes: ackA (FHS11_000888, A0A839SA30)
  acetate + ATP = acetyl phosphate + ADP [RHEA:11352]
Step 2 of 2: phosphate acetyltransferase (EC 2.3.1.8). Genes: FHS11_000889 (A0A839SCR8)
  acetyl-CoA + phosphate = acetyl phosphate + CoA [RHEA:19521]
